Pathway: Cyanoamino acid metabolism - Gordonia alkanivorans
KEGG pathway gav00460
Organism: Gordonia alkanivorans (Prokaryotes > Bacteria > Actinomycetota > Gordonia)
The steps and any description are KEGG's general ones. This genome's genes are matched to them by orthology.
Class: Metabolism > Metabolism of other amino acids

[Reactions]
  Formamide => Ammonia. Formamide + H2O <=> Formate + Ammonia (R00524, EC 3.5.1.49). Catalysed by formamidase: amiF (C5O27_21390).
  L-Asparagine => L-Aspartate. L-Asparagine + H2O <=> L-Aspartate + Ammonia (R00485, EC 3.5.1.1). Catalysed by L-asparaginase: C5O27_12555.
  3-Cyano-L-alanine => gamma-Glutamyl-beta-cyanoalanine. 3-Cyano-L-alanine + L-Glutamate <=> gamma-Glutamyl-beta-cyanoalanine + H2O (R03970, EC 2.3.2.2). Catalysed by gamma-glutamyltranspeptidase / glutathione hydrolase: C5O27_21100.
  3-Aminopropiononitrile => gamma-Glutamyl-beta-aminopropiononitrile. 3-Aminopropiononitrile + L-Glutamate <=> gamma-Glutamyl-beta-aminopropiononitrile + H2O (R03971, EC 2.3.2.2). Catalysed by gamma-glutamyltranspeptidase / glutathione hydrolase: C5O27_21100.
  Dhurrin => (S)-4-Hydroxymandelonitrile. Dhurrin + H2O <=> (S)-4-Hydroxymandelonitrile + beta-D-Glucose (R10035, EC 3.2.1.21). Catalysed by beta-glucosidase: C5O27_20510.
  Glycine <=> L-Serine. 5,10-Methylenetetrahydrofolate + Glycine + H2O <=> Tetrahydrofolate + L-Serine (R00945, EC 2.1.2.1). Catalysed by glycine hydroxymethyltransferase: C5O27_18390, C5O27_19600.
  Prunasin => Mandelonitrile. Prunasin + H2O <=> Mandelonitrile + D-Glucose (R02558, EC 3.2.1.21). Catalysed by beta-glucosidase: C5O27_20510.
  Amygdalin => Prunasin. Prunasin + D-Glucose <=> Amygdalin + H2O (R02985, EC 3.2.1.21). Catalysed by beta-glucosidase: C5O27_20510.
  Lotaustralin => (2R)-2-Hydroxy-2-methylbutanenitrile. Lotaustralin + H2O <=> (2R)-2-Hydroxy-2-methylbutanenitrile + beta-D-Glucose (R10039, EC 3.2.1.21). Catalysed by beta-glucosidase: C5O27_20510.
  Linamarin => Acetone cyanohydrin. Linamarin + H2O <=> Acetone cyanohydrin + beta-D-Glucose (R10040, EC 3.2.1.21). Catalysed by beta-glucosidase: C5O27_20510.

[Compounds on the reference map, across all species]
Ammonia; Glycine; L-Aspartate; L-Serine; L-Phenylalanine; L-Tyrosine; L-Cysteine; L-Asparagine; L-Valine; Glutamate; L-Isoleucine; Formamide; Mandelonitrile; Prunasin; Hydrogen cyanide; Alanine; Linamarin; 3-Cyano-L-alanine; Acetone cyanohydrin; N-Hydroxy-L-tyrosine; (E)-2-Methylpropanal oxime; (S)-4-Hydroxymandelonitrile; (E)-4-Hydroxyphenylacetaldoxime; Dhurrin; 3-Aminopropiononitrile; gamma-Glutamyl-beta-cyanoalanine; alpha-Aminopropiononitrile; gamma-Amino-gamma-cyanobutanoate; gamma-Glutamyl-beta-aminopropiononitrile; Amygdalin; Lotaustralin; N,N-Dihydroxy-L-tyrosine; Phenylacetonitrile; (Z)-Phenylacetaldehyde oxime; (2R)-2-Hydroxy-2-methylbutanenitrile; (E)-2-Methylbutanal oxime; N-Hydroxy-L-phenylalanine; (E)-Phenylacetaldoxime; N,N-Dihydroxy-L-phenylalanine; N-Hydroxy-L-isoleucine; N,N-Dihydroxy-L-isoleucine; (Z)-2-Methylbutanal oxime; N-Hydroxy-L-valine; N,N-Dihydroxy-L-valine; (Z)-2-Methylpropanal oxime

[Related pathways]
  Alanine, aspartate and glutamate metabolism; Glycine, serine and threonine metabolism; Cysteine and methionine metabolism; Valine, leucine and isoleucine biosynthesis; Tyrosine metabolism; Phenylalanine metabolism; beta-Alanine metabolism; Selenocompound metabolism; D-Amino acid metabolism; Glutathione metabolism; Nitrogen metabolism
